Valine, leucine and isoleucine biosynthesis - Corynebacterium anserum
KEGG pathway cans00290
Organism: Corynebacterium anserum (Prokaryotes > Bacteria > Actinomycetota > Corynebacterium)
Derived from the reference map by orthology, which does not show that the pathway is active here.
Class: Metabolism > Amino acid metabolism

Valine/isoleucine biosynthesis, pyruvate => valine / 2-oxobutanoate => isoleucine (module M00019, complete in this genome):
1. Pyruvate => (S)-2-Acetolactate. (S)-2-Acetolactate + CO2 <=> 2 Pyruvate (R00226, EC 2.2.1.6). Catalysed by acetolactate synthase I/II/III large subunit: GP473_02830, GP473_05815; acetolactate synthase I/III small subunit: ilvN (GP473_05810).
2. (S)-2-Acetolactate <=> 3-Hydroxy-3-methyl-2-oxobutanoic acid (R05071, EC 1.1.1.86). Catalysed by ketol-acid reductoisomerase: ilvC (GP473_05805).
3. 3-Hydroxy-3-methyl-2-oxobutanoic acid <=> (R)-2,3-Dihydroxy-3-methylbutanoate. (R)-2,3-Dihydroxy-3-methylbutanoate + NADP+ <=> 3-Hydroxy-3-methyl-2-oxobutanoic acid + NADPH + H+ (R04440, EC 1.1.1.86). Catalysed by ketol-acid reductoisomerase: ilvC.
Alternative to steps 2-3: (S)-2-Acetolactate => (R)-2,3-Dihydroxy-3-methylbutanoate. (R)-2,3-Dihydroxy-3-methylbutanoate + NADP+ <=> (S)-2-Acetolactate + NADPH + H+ (R04439, EC 1.1.1.86). Catalysed by ketol-acid reductoisomerase: ilvC.
4. (R)-2,3-Dihydroxy-3-methylbutanoate => 3-Methyl-2-oxobutanoic acid. (R)-2,3-Dihydroxy-3-methylbutanoate <=> 3-Methyl-2-oxobutanoic acid + H2O (R04441, EC 4.2.1.9). Catalysed by dihydroxy-acid dehydratase: ilvD (GP473_05835).
5. 3-Methyl-2-oxobutanoic acid => L-Valine. L-Valine + 2-Oxoglutarate <=> 3-Methyl-2-oxobutanoic acid + L-Glutamate (R01214, EC 2.6.1.42). Catalysed by branched-chain amino acid aminotransferase: GP473_03250.
6. New starting compound: 2-Oxobutanoate => (S)-2-Aceto-2-hydroxybutanoate. Pyruvate + 2-Oxobutanoate <=> (S)-2-Aceto-2-hydroxybutanoate + CO2 (R08648, EC 2.2.1.6). Catalysed by acetolactate synthase I/II/III large subunit: GP473_02830, GP473_05815; acetolactate synthase I/III small subunit: ilvN.
7. (S)-2-Aceto-2-hydroxybutanoate <=> (R)-3-Hydroxy-3-methyl-2-oxopentanoate (R05069, EC 1.1.1.86). Catalysed by ketol-acid reductoisomerase: ilvC.
8. (R)-3-Hydroxy-3-methyl-2-oxopentanoate <=> (R)-2,3-Dihydroxy-3-methylpentanoate. (R)-2,3-Dihydroxy-3-methylpentanoate + NADP+ <=> (R)-3-Hydroxy-3-methyl-2-oxopentanoate + NADPH + H+ (R05068, EC 1.1.1.86). Catalysed by ketol-acid reductoisomerase: ilvC.
9. (R)-2,3-Dihydroxy-3-methylpentanoate => (S)-3-Methyl-2-oxopentanoic acid. (R)-2,3-Dihydroxy-3-methylpentanoate <=> (S)-3-Methyl-2-oxopentanoic acid + H2O (R05070, EC 4.2.1.9). Catalysed by dihydroxy-acid dehydratase: ilvD.
10. (S)-3-Methyl-2-oxopentanoic acid => L-Isoleucine. L-Isoleucine + 2-Oxoglutarate <=> (S)-3-Methyl-2-oxopentanoic acid + L-Glutamate (R02199, EC 2.6.1.42). Catalysed by branched-chain amino acid aminotransferase: GP473_03250.

Leucine biosynthesis, 2-oxoisovalerate => 2-oxoisocaproate (module M00432, complete in this genome):
1. 3-Methyl-2-oxobutanoic acid + Acetyl-CoA => alpha-Isopropylmalate. alpha-Isopropylmalate + CoA <=> Acetyl-CoA + 3-Methyl-2-oxobutanoic acid + H2O (R01213, EC 2.3.3.13). Catalysed by 2-isopropylmalate synthase: leuA (GP473_08825).
2. alpha-Isopropylmalate <=> (2R,3S)-3-Isopropylmalate. alpha-Isopropylmalate <=> 2-Isopropylmaleate + H2O (R03968, EC 4.2.1.33). Catalysed by 3-isopropylmalate/(R)-2-methylmalate dehydratase large subunit: leuC (GP473_05655); 3-isopropylmalate/(R)-2-methylmalate dehydratase small subunit: leuD (GP473_05650). Then: (2R,3S)-3-Isopropylmalate <=> 2-Isopropylmaleate + H2O (R04001, EC 4.2.1.33). Catalysed by 3-isopropylmalate/(R)-2-methylmalate dehydratase large subunit: leuC; 3-isopropylmalate/(R)-2-methylmalate dehydratase small subunit: leuD.
3. (2R,3S)-3-Isopropylmalate => 4-Methyl-2-oxopentanoate. (2R,3S)-3-Isopropylmalate + NAD+ <=> (2S)-2-Isopropyl-3-oxosuccinate + NADH + H+ (R04426, EC 1.1.1.85). Catalysed by 3-isopropylmalate dehydrogenase: GP473_05770. Then: 4-Methyl-2-oxopentanoate + CO2 <=> (2S)-2-Isopropyl-3-oxosuccinate (R01652). Non-enzymatic.

Isoleucine biosynthesis, pyruvate => 2-oxobutanoate (module M00535, partly present):
1. Pyruvate => (R)-2-Methylmalate. Reaction R07399. No gene is listed for this step.
2. (R)-2-Methylmalate => 2-Methylmaleate. (R)-2-Methylmalate <=> 2-Methylmaleate + H2O (R03896, EC 4.2.1.35). Catalysed by 3-isopropylmalate/(R)-2-methylmalate dehydratase large subunit: leuC; 3-isopropylmalate/(R)-2-methylmalate dehydratase small subunit: leuD.
3. 2-Methylmaleate => D-erythro-3-Methylmalate. 2-Methylmaleate + H2O <=> D-erythro-3-Methylmalate (R03898, EC 4.2.1.35). Catalysed by 3-isopropylmalate/(R)-2-methylmalate dehydratase large subunit: leuC; 3-isopropylmalate/(R)-2-methylmalate dehydratase small subunit: leuD.
4. D-erythro-3-Methylmalate => 2-Oxobutanoate. 2-Oxobutanoate + CO2 + NADH + H+ <=> D-erythro-3-Methylmalate + NAD+ (R00994, EC 1.1.1.85). Catalysed by 3-isopropylmalate dehydrogenase: GP473_05770.

Further reactions:
L-Threonine => 2-Oxobutanoate. L-Threonine <=> 2-Oxobutanoate + Ammonia (R00996, EC 4.3.1.19). Catalysed by threonine dehydratase: ilvA (GP473_05890).
3-Methyl-2-oxobutanoic acid <=> L-Valine. L-Valine + Pyruvate <=> 3-Methyl-2-oxobutanoic acid + L-Alanine (R01215, EC 2.6.1.66). Catalysed by alanine-synthesizing transaminase: GP473_00800.
L-Leucine <=> 4-Methyl-2-oxopentanoate. L-Leucine + 2-Oxoglutarate <=> 4-Methyl-2-oxopentanoate + L-Glutamate (R01090, EC 2.6.1.42). Catalysed by branched-chain amino acid aminotransferase: GP473_03250.

Modules complete in this genome:
Valine/isoleucine biosynthesis, pyruvate => valine / 2-oxobutanoate => isoleucine (M00019)
Isoleucine biosynthesis, threonine => 2-oxobutanoate => isoleucine (M00570)
Leucine biosynthesis, 2-oxoisovalerate => 2-oxoisocaproate (M00432)
